One subsystem of EMBL GEMs Phaeodactylibacter xiamenensis KD52, a genome-scale metabolic model of Phaeodactylibacter xiamenensis KD52: 7 reactions and 2 genes.
The model file names no subsystems; reactions are grouped by the subsystem or pathway that their identifiers have in BiGG, VMH, KEGG or MetaCyc, so a group may be only a fragment of its pathway.

reaction | equation | compartment | EC | gene rule | PMID
FMNH2 dependent monooxygenase | Reduced FMN + O2 + Taurine => Aminoacetaldehyde + FMN + H+ + H2O + Sulfite | cytosol | - | WP_044216263.1 | -
Aminoacetaldehyde oxidation | Aminoacetaldehyde + H2O + NAD+ => Glycine + 2 H+ + NADH | cytosol | - | WP_044218763.1 | -
Sulfite reductase (ferredoxin dependent) | 8 H+ + Sulfite + 3 Ferredoxin (reduced form 4:2) => 3 H2O + Hydrogen sulfide + 3 Ferredoxin (oxidized form 4:2) | cytosol | - | - | -
Thiosulfate Reductase | 2 Reduced glutathione + Thiosulfate <=> Oxidized glutathione + Hydrogen sulfide + Sulfite | cytosol | 2.8.1.3 | - | -
Sulfite reductase (NADPH2) | 5 H+ + 3 NADPH + Sulfite => 3 H2O + Hydrogen sulfide + 3 NADP+ | cytosol | 1.8.1.2 | - | -
Metanesulfonate reductase  NADPH2 | 3 H2O + 3 NADP+ + Methanethiol <=> 4 H+ + Methanesulfonate + 3 NADPH | cytosol | 1.8.2.2 | - | -
PAPSSH | H2O + 3'-Phosphoadenylyl sulfate => 2 H+ + Adenosine 3',5'-bisphosphate + Sulfate | cytosol | 3.6.2.2 | - | -

Genes: WP_044218763.1, WP_044216263.1

Subsystem: Sulfur metabolism